Organism: Elaeis guineensis. Proteins placed by automatic annotation (unreviewed entries).

Sub-pathway: L-tryptophan from chorismate
Step 4 of 5: indole-3-glycerol-phosphate synthase (EC 4.1.1.48). Genes: IGPS (G8FGK5), LOC105060736 (A0A6I9SFF4), LOC105060529 (A0A6I9SN18)
  1-(2-carboxyphenylamino)-1-deoxy-D-ribulose 5-phosphate + H(+) = (1S,2R)-1-C-(indol-3-yl)glycerol 3-phosphate + CO2 + H2O [RHEA:23476]
Step 5 of 5: tryptophan synthase (EC 4.2.1.20). Genes: LOC105046562 (A0A6I9RC78), LOC105051745 (A0A6I9RQ47), LOC105055781 (A0A6I9S1K9), LOC105056798 (A0A6I9SD30)
  (1S,2R)-1-C-(indol-3-yl)glycerol 3-phosphate + L-serine = D-glyceraldehyde 3-phosphate + L-tryptophan + H2O [RHEA:10532]

Not placed at a step:
Other members. Genes: LOC105032581 (A0A6I9Q8R1)

Pathway: L-tryptophan biosynthesis (amino-acid biosynthesis) in Elaeis guineensis.
